L-lysine degradation via saccharopine pathway in Botrytis tulipae

Class: Amino-acid degradation. Proteins placed by automatic annotation (unreviewed entries).

Other members. Genes: BTUL_0008g01340 (A0A4Z1F5K5)
